Organism: Bacillus mesophilum. Proteins placed by automatic annotation (unreviewed entries).

Sub-pathway: L-ornithine and urea from L-arginine
Step 1 of 1: arginase (EC 3.5.3.1). Genes: rocF (F7732_18945, A0A7V7RJ79)
  L-arginine + H2O = urea + L-ornithine [RHEA:20569]

Pathway: urea cycle (nitrogen metabolism) in Bacillus mesophilum.
